Gut microbiome atlas model msp_0304: Nitrogen metabolism
Organism: unclassified Bacteroidales [Alistipes] sp. CAG:514 (metagenomic species pangenome msp_0304)
6 reactions.
The model file names no subsystems; reactions are grouped by the subsystem or pathway that their identifiers have in BiGG, VMH, KEGG or MetaCyc, so a group may be only a fragment of its pathway.

reaction | equation | compartment | EC | gene rule | PMID
Carbonic acid hydro-lyase | H+ + H2CO3 <=> H2O + CO2 | cytosol | 4.2.1.1 | - | -
Ammonia:(acceptor) oxidoreductase | NADH + 2 H+ + Hydroxylamine => H2O + NAD + NH3 | cytosol | 1.7.1.10, 1.7.99.1 | - | -
ATP:carbamate phosphotransferase | ADP + Carbamoylphosphate => ATP + H+ + Carbamate | cytosol | 2.7.2.2 | - | -
reduced ferredoxin:dinitrogen oxidoreductase (ATP-hydrolysing) | 16 H2O + 16 ATP + N2 + 8 Reducedferredoxin <=> 16 ADP + 16 Phosphate + 2 NH3 + 6 H+ + 8 Oxidizedferredoxin + H2 | cytosol | 1.18.6.1 | - | -
Ferrocytochrome-c:oxygen oxidoreductase | 2 H+ + Nitrite + Cytochrome c2+ => H2O + Cytochrome c3+ + NO | cytosol | 1.7.2.1 | - | -
ammonia:ferricytochrome-c oxidoreductase | 2 H2O + NH3 + 6 Cytochrome c3+ => 8 H+ + Nitrite + 6 Cytochrome c2+ | cytosol | 1.7.2.2 | - | -